Pathway: Aminoacyl-tRNA biosynthesis - Moschus berezovskii (Chinese forest musk deer)
KEGG pathway mbez00970
Organism: Moschus berezovskii (Chinese forest musk deer) (Eukaryotes > Animals > Mammals > Artiodactyla)
Derived from the reference map by orthology, which does not show that the pathway is active here.
Class: Genetic Information Processing > Translation

[Reactions]
  L-Tyrosine => L-Tyrosyl-tRNA(Tyr). ATP + L-Tyrosine + tRNA(Tyr) <=> AMP + Diphosphate + L-Tyrosyl-tRNA(Tyr) (R02918, EC 6.1.1.1). Catalysed by tyrosyl-tRNA synthetase: YARS2 (129535645), YARS1 (129538247).
  L-Alanine => L-Alanyl-tRNA. ATP + L-Alanine + tRNA(Ala) <=> AMP + Diphosphate + L-Alanyl-tRNA (R03038, EC 6.1.1.7). Catalysed by alanyl-tRNA synthetase: AARS2 (129543553), AARS1 (129547273).
  L-Arginine => L-Arginyl-tRNA(Arg). ATP + L-Arginine + tRNA(Arg) <=> AMP + Diphosphate + L-Arginyl-tRNA(Arg) (R03646, EC 6.1.1.19). Catalysed by arginyl-tRNA synthetase: RARS1 (129558659), RARS2 (129561321).
  L-Asparagine => L-Asparaginyl-tRNA(Asn). ATP + L-Asparagine + tRNA(Asn) <=> AMP + Diphosphate + L-Asparaginyl-tRNA(Asn) (R03648, EC 6.1.1.22). Catalysed by asparaginyl-tRNA synthetase: NARS2 (129549044), NARS1 (129549876).
  L-Asparaginyl-tRNA(Asn) => L-Aspartyl-tRNA(Asn). L-Asparaginyl-tRNA(Asn) + L-Glutamate + Orthophosphate + ADP <=> L-Aspartyl-tRNA(Asn) + L-Glutamine + ATP + H2O (R04212, EC 6.3.5.6). Catalysed by aspartyl-tRNA(Asn)/glutamyl-tRNA(Gln) amidotransferase subunit A: QRSL1 (129561008); aspartyl-tRNA(Asn)/glutamyl-tRNA(Gln) amidotransferase subunit B: GATB (129542782); aspartyl-tRNA(Asn)/glutamyl-tRNA(Gln) amidotransferase subunit C: GATC (129542287), 129547693.
  L-Cysteine => L-Cysteinyl-tRNA(Cys). ATP + L-Cysteine + tRNA(Cys) <=> AMP + Diphosphate + L-Cysteinyl-tRNA(Cys) (R03650, EC 6.1.1.16). Catalysed by cysteinyl-tRNA synthetase: CARS1 (129548650), CARS2 (129556513).
  L-Glutamine => Glutaminyl-tRNA. ATP + L-Glutamine + tRNA(Gln) <=> AMP + Diphosphate + Glutaminyl-tRNA (R03652, EC 6.1.1.18). Catalysed by glutaminyl-tRNA synthetase: QARS1 (129547822).
  Glutaminyl-tRNA => L-Glutamyl-tRNA(Gln). Glutaminyl-tRNA + L-Glutamate + Orthophosphate + ADP <=> L-Glutamyl-tRNA(Gln) + L-Glutamine + ATP + H2O (R03905, EC 6.3.5.7). Catalysed by aspartyl-tRNA(Asn)/glutamyl-tRNA(Gln) amidotransferase subunit A: QRSL1; aspartyl-tRNA(Asn)/glutamyl-tRNA(Gln) amidotransferase subunit B: GATB; aspartyl-tRNA(Asn)/glutamyl-tRNA(Gln) amidotransferase subunit C: GATC, 129547693.
  Glycine => Glycyl-tRNA(Gly). ATP + Glycine + tRNA(Gly) <=> AMP + Diphosphate + Glycyl-tRNA(Gly) (R03654, EC 6.1.1.14). Catalysed by glycyl-tRNA synthetase: GARS1 (129552485).
  L-Histidine => L-Histidyl-tRNA(His). ATP + L-Histidine + tRNA(His) <=> AMP + Diphosphate + L-Histidyl-tRNA(His) (R03655, EC 6.1.1.21). Catalysed by histidyl-tRNA synthetase: HARS1 (129559348), HARS2 (129559349).
  L-Isoleucine => L-Isoleucyl-tRNA(Ile). ATP + L-Isoleucine + tRNA(Ile) <=> AMP + Diphosphate + L-Isoleucyl-tRNA(Ile) (R03656, EC 6.1.1.5). Catalysed by isoleucyl-tRNA synthetase: IARS2 (129551679), IARS1 (129556997).
  L-Leucine => L-Leucyl-tRNA. ATP + L-Leucine + tRNA(Leu) <=> AMP + Diphosphate + L-Leucyl-tRNA (R03657, EC 6.1.1.4). Catalysed by leucyl-tRNA synthetase: LARS2 (129547745), LARS1 (129558003).
  L-Lysine => L-Lysyl-tRNA. ATP + L-Lysine + tRNA(Lys) <=> AMP + Diphosphate + L-Lysyl-tRNA (R03658, EC 6.1.1.6). Catalysed by lysyl-tRNA synthetase, class II: KARS1 (129547249), 129563268.
  L-Methionine => L-Methionyl-tRNA. ATP + L-Methionine + tRNA(Met) <=> AMP + Diphosphate + L-Methionyl-tRNA (R03659, EC 6.1.1.10). Catalysed by methionyl-tRNA synthetase: MARS1 (129537218), MARS2 (129537819).
  L-Methionyl-tRNA + 10-Formyltetrahydrofolate <=> Tetrahydrofolate + N-Formylmethionyl-tRNA (R03940, EC 2.1.2.9). Catalysed by methionyl-tRNA formyltransferase: MTFMT (129562924).
  L-Phenylalanine => L-Phenylalanyl-tRNA(Phe). ATP + L-Phenylalanine + tRNA(Phe) <=> AMP + Diphosphate + L-Phenylalanyl-tRNA(Phe) (R03660, EC 6.1.1.20). Catalysed by phenylalanyl-tRNA synthetase alpha chain: FARS2 (129543167), FARSA (129559607); phenylalanyl-tRNA synthetase beta chain: FARSB (129538507).
  L-Proline => L-Prolyl-tRNA(Pro). ATP + L-Proline + tRNA(Pro) <=> AMP + Diphosphate + L-Prolyl-tRNA(Pro) (R03661, EC 6.1.1.15). Catalysed by prolyl-tRNA synthetase: PARS2 (129541411); bifunctional glutamyl/prolyl-tRNA synthetase: EPRS1 (129551682).
  L-Serine => L-Seryl-tRNA(Ser). ATP + L-Serine + tRNA(Ser) <=> AMP + Diphosphate + L-Seryl-tRNA(Ser) (R03662, EC 6.1.1.11). Catalysed by seryl-tRNA synthetase: SARS1 (129541781), SARS2 (129546847).
  L-Threonine => L-Threonyl-tRNA(Thr). ATP + L-Threonine + tRNA(Thr) <=> AMP + Diphosphate + L-Threonyl-tRNA(Thr) (R03663, EC 6.1.1.3). Catalysed by threonyl-tRNA synthetase: TARS2 (129541586), TARS3 (129550386), TARS1 (129553334).
  L-Tryptophan => L-Tryptophanyl-tRNA(Trp). ATP + L-Tryptophan + tRNA(Trp) <=> AMP + Diphosphate + L-Tryptophanyl-tRNA(Trp) (R03664, EC 6.1.1.2). Catalysed by tryptophanyl-tRNA synthetase: WARS2 (129540715), WARS1 (129550654), 129561699.
  L-Valine => L-Valyl-tRNA(Val). ATP + L-Valine + tRNA(Val) <=> AMP + Diphosphate + L-Valyl-tRNA(Val) (R03665, EC 6.1.1.9). Catalysed by valyl-tRNA synthetase: VARS2 (129543138), VARS1 (129543465).
  L-Aspartate => L-Aspartyl-tRNA(Asp). tRNA(Asp) + L-Aspartate + ATP <=> L-Aspartyl-tRNA(Asp) + Diphosphate + AMP (R05577, EC 6.1.1.12). Catalysed by aspartyl-tRNA synthetase: DARS2 (129551356); aspartyl-tRNA synthetase: DARS1 (129537752).
  L-Glutamate => L-Glutamyl-tRNA(Glu). tRNA(Glu) + L-Glutamate + ATP <=> L-Glutamyl-tRNA(Glu) + Diphosphate + AMP (R05578, EC 6.1.1.17). Catalysed by glutamyl-tRNA synthetase: EARS2 (129545458); bifunctional glutamyl/prolyl-tRNA synthetase: EPRS1.
  L-Serine => L-Seryl-tRNA(Sec). ATP + L-Serine + tRNA(Sec) <=> AMP + Diphosphate + L-Seryl-tRNA(Sec) (R08218, EC 6.1.1.11). Catalysed by seryl-tRNA synthetase: SARS1, SARS2.
  L-Seryl-tRNA(Sec) => O-Phosphoseryl-tRNA(Sec). L-Seryl-tRNA(Sec) + ATP <=> O-Phosphoseryl-tRNA(Sec) + ADP (R08223, EC 2.7.1.164). Catalysed by O-phosphoseryl-tRNA(Sec) kinase: PSTK (129555277).
  O-Phosphoseryl-tRNA(Sec) => L-Selenocysteinyl-tRNA(Sec). O-Phosphoseryl-tRNA(Sec) + Selenophosphoric acid + H2O <=> L-Selenocysteinyl-tRNA(Sec) + 2 Orthophosphate (R08224, EC 2.9.1.2). Catalysed by O-phospho-L-seryl-tRNASec:L-selenocysteinyl-tRNA synthase: SEPSECS (129561852).
